Cyanoamino acid metabolism - Streptococcus pseudopneumoniae
KEGG pathway std00460
Organism: Streptococcus pseudopneumoniae (Prokaryotes > Bacteria > Bacilli > Streptococcus)
The steps and any description are KEGG's general ones. This genome's genes are matched to them by orthology.
Class: Metabolism > Metabolism of other amino acids

[Reactions]
  L-Aspartate => L-Asparagine. ATP + L-Aspartate + Ammonia <=> AMP + Diphosphate + L-Asparagine (R00483, EC 6.3.1.1). Catalysed by aspartate--ammonia ligase: SPPN_10115.
  L-Asparagine => L-Aspartate. L-Asparagine + H2O <=> L-Aspartate + Ammonia (R00485, EC 3.5.1.1). Catalysed by L-asparaginase: SPPN_10265.
  Glycine <=> L-Serine. 5,10-Methylenetetrahydrofolate + Glycine + H2O <=> Tetrahydrofolate + L-Serine (R00945, EC 2.1.2.1). Catalysed by glycine hydroxymethyltransferase: glyA (SPPN_05130).

[Compounds on the reference map, across all species]
Ammonia; Glycine; L-Aspartate; L-Serine; L-Phenylalanine; L-Tyrosine; L-Cysteine; L-Asparagine; L-Valine; Glutamate; L-Isoleucine; Formamide; Mandelonitrile; Prunasin; Hydrogen cyanide; Alanine; Linamarin; 3-Cyano-L-alanine; Acetone cyanohydrin; N-Hydroxy-L-tyrosine; (E)-2-Methylpropanal oxime; (S)-4-Hydroxymandelonitrile; (E)-4-Hydroxyphenylacetaldoxime; Dhurrin; 3-Aminopropiononitrile; gamma-Glutamyl-beta-cyanoalanine; alpha-Aminopropiononitrile; gamma-Amino-gamma-cyanobutanoate; gamma-Glutamyl-beta-aminopropiononitrile; Amygdalin; Lotaustralin; N,N-Dihydroxy-L-tyrosine; Phenylacetonitrile; (Z)-Phenylacetaldehyde oxime; (2R)-2-Hydroxy-2-methylbutanenitrile; (E)-2-Methylbutanal oxime; N-Hydroxy-L-phenylalanine; (E)-Phenylacetaldoxime; N,N-Dihydroxy-L-phenylalanine; N-Hydroxy-L-isoleucine; N,N-Dihydroxy-L-isoleucine; (Z)-2-Methylbutanal oxime; N-Hydroxy-L-valine; N,N-Dihydroxy-L-valine; (Z)-2-Methylpropanal oxime

[Related pathways]
  Alanine, aspartate and glutamate metabolism; Glycine, serine and threonine metabolism; Cysteine and methionine metabolism; Valine, leucine and isoleucine biosynthesis; Selenocompound metabolism; D-Amino acid metabolism; Glutathione metabolism; Nitrogen metabolism
